One subsystem of AGORA2 Tannerella forsythia ATCC 43037, a genome-scale metabolic model of Tannerella forsythia ATCC 43037, version 2.01: 9 reactions and 10 genes.

reaction | equation | compartment | EC | gene rule | PMID
acetate kinase | Acetate + ATP <-> Acetyl phosphate + ADP | cytosol | 2.7.2.1 | g.26084.CDS.1826 | -
phosphotransacetylase | Acetyl-CoA + phosphate <-> Acetyl phosphate + CoA | cytosol | 2.3.1.8 | g.26084.CDS.1496 | -
alcohol dehydrogenase (glycerol) | D-Glyceraldehyde + H+ + NADH <-> Glycerol + NAD+ | cytosol | 1.1.1.1 | g.26084.CDS.1303 | -
alcohol dehydrogenase (butanol) | butanol + NAD+ <-> Butanal + H+ + NADH | cytosol | 1.1.1.- | unknown gene and g.26084.CDS.2566 | -
S lactate acetaldehyde lyase formate forming | L-lactate -> Acetaldehyde + Formate | cytosol | - | g.26084.CDS.1338 | -
Methylglyoxal Synthase | Dihydroxyacetone phosphate -> methylglyoxal + phosphate | cytosol | 4.2.3.3 | g.26084.CDS.1513 | -
phosphoenolpyruvate carboxylase | CO2 + H2O + Phosphoenolpyruvate -> H+ + Oxaloacetate + phosphate | cytosol | 4.1.1.31 | g.26084.CDS.2248 | -
pyruvate formate lyase | CoA + Pyruvate -> Acetyl-CoA + Formate | cytosol | 2.3.1.54 | g.26084.CDS.398 or g.26084.CDS.87 | -
Pyruvate-flavodoxin oxidoreductase (EC 1.2.7.-) | Acetyl-CoA + CO2 + Reduced ferredoxin <-> CoA + Oxidized ferredoxin + H+ + Pyruvate | cytosol | 1.2.7.1 | g.26084.CDS.2126 | -

Genes: g.26084.CDS.1826, g.26084.CDS.1303, g.26084.CDS.2566, g.26084.CDS.1338, g.26084.CDS.1513, g.26084.CDS.398, g.26084.CDS.87, g.26084.CDS.2126, g.26084.CDS.2248, g.26084.CDS.1496

Subsystem: Pyruvate metabolism